MapMan bin: Protein translocation > endoplasmic reticulum > co-translational insertion system > SRP (signal recognition particle) complex > component SRP19
Species: Malus domestica
Database: MapMan bin assignment (PLAZA 5.0)
Identifier: 23.3.1.1.1
Parent bin: Protein translocation > endoplasmic reticulum > co-translational insertion system > SRP (signal recognition particle) complex

Genes assigned to this bin (3):
- MD13G1001700
- MD13G1143900
- MD13G1144000
